MapMan bin: Cell cycle organisation > organellar DNA replication > single-stranded DNA (ssDNA) maintenance > ssDNA-binding protein (OSB)
Species: Tripterygium wilfordii
Database: MapMan bin assignment (PLAZA 5.0)
Identifier: 13.5.5.2
Parent bin: Cell cycle organisation > organellar DNA replication > single-stranded DNA (ssDNA) maintenance

Genes assigned to this bin (3):
- TWI12G0608
- TWI18G1277
- TWI56G1072
